4-aminobenzoate biosynthesis

Organism: Solanum pennellii
Source: SpennelliiCyc enzyme list, placed on PMN pathways by enzyme name (computationally predicted pathway/genome database)

Identifier: PWY-6543
Synonyms: pABA biosynthesis I; plastidial PABA biosynthesis; PABA biosynthesis in plastids; p-aminobenzoate biosynthesis I
Pathway class: 4-Aminobenzoate Biosynthesis
Linked pathways: 4-aminobenzoate -> tetrahydrofolate biosynthesis I
Evidence in the reference record: experimental

Summary (from the reference record of this pathway):
4-Aminobenzoate is an important metabolic intermediate, leading to the biosynthesis of various products such as folates, ubiquinone (in eukaryotes), and various bacterial antibiotics (e.g.. candicidin). 4-Aminobenzoate is produced from chorismate in two steps. In the first step EC 2.6.1.85, aminodeoxychorismate synthase, synthesizes 4-amino-4-deoxychorismate from chorismate and L-glutamine. The enzyme is composed from two subunit, PabA and PabB (in some organisms they are fused together into a bifunctional protein). PabA functions as a glutaminase, but only when in complex with PabB. PabB is an aminodeoxychorismate synthase that utilizes chorismate, and the nacent ammonia derived from glutamine hydrolysis by PabA, as substrates. In the absence of PabA, PabB can utilize added ammonia (at a reduced rate) to aminate chorismate and produce 4-amino-4-deoxychorismate [PMID 1637823, 2251281]. In the second step EC 4.1.3.38, aminodeoxychorismate lyase (PabC), forms the final product. The reaction involves the elimination of pyruvate from 4-amino-4-deoxychorismate with concomitant aromatization of the cyclohexadiene ring. The enzyme is classified as an α,β-lyase of the fold-type IV family, and requires pyridoxal 5'-phosphate for activity [PMID 11011151].

Steps:
1. chorismate + L-glutamine => 4-amino-4-deoxychorismate + L-glutamate (EC 2.6.1.85; PABASYN-RXN)
   enzyme: 4-amino-4-deoxychorismate synthase, encoded by Sopen04g019320
2. 4-amino-4-deoxychorismate => H+ + 4-aminobenzoate + pyruvate (EC 4.1.3.38; ADCLY-RXN)
   enzyme: aminodeoxychorismate lyase, encoded by Sopen07g031020, Sopen04g020430, Sopen05g015110, Sopen11g028960

Genes (5): Sopen04g019320, Sopen07g031020, Sopen04g020430, Sopen05g015110, Sopen11g028960
